Pathway: Alanine, aspartate and glutamate metabolism - Novosphingobium humi
KEGG pathway nhum00250
Organism: Novosphingobium humi (Prokaryotes > Bacteria > Alphaproteobacteria > Novosphingobium)
Genes are placed on KEGG's reference pathway by orthology. The organism may not use every step.
Only part of this genome's gene assignments is listed here.
Class: Metabolism > Amino acid metabolism

Reactions
Succinate semialdehyde => Succinate. Succinate semialdehyde + NAD+ + H2O <=> Succinate + NADH + H+ (R00713, EC 1.2.1.16). Catalysed by succinate-semialdehyde dehydrogenase / glutarate-semialdehyde dehydrogenase: PQ457_02325, PQ457_06245, PQ457_16820, PQ457_17185, PQ457_18000, PQ457_18500, PQ457_19565.
Succinate semialdehyde => Succinate. Succinate semialdehyde + NADP+ + H2O <=> Succinate + NADPH + H+ (R00714, EC 1.2.1.16, 1.2.1.79). Catalysed by succinate-semialdehyde dehydrogenase / glutarate-semialdehyde dehydrogenase: PQ457_02325, PQ457_06245, PQ457_16820, PQ457_17185, PQ457_18000, PQ457_18500, PQ457_19565.
L-Glutamate <=> Ammonia + 2-Oxoglutarate. L-Glutamate + NAD+ + H2O <=> 2-Oxoglutarate + Ammonia + NADH + H+ (R00243, EC 1.4.1.2). Catalysed by glutamate dehydrogenase: PQ457_00465.
L-Glutamate <=> Ammonia + 2-Oxoglutarate. L-Glutamate + NADP+ + H2O <=> 2-Oxoglutarate + Ammonia + NADPH + H+ (R00248, EC 1.4.1.13). Catalysed by glutamate synthase (NADPH) large chain: gltB (PQ457_15160); glutamate synthase (NADPH) small chain: PQ457_15165.
L-Glutamine + 2-Oxoglutarate => L-Glutamate. 2 L-Glutamate + NADP+ <=> L-Glutamine + 2-Oxoglutarate + NADPH + H+ (R00114, EC 1.4.1.13). Catalysed by glutamate synthase (NADPH) large chain: gltB; glutamate synthase (NADPH) small chain: PQ457_15165.
L-Glutamate => L-Glutamine. ATP + L-Glutamate + Ammonia <=> ADP + Orthophosphate + L-Glutamine (R00253, EC 6.3.1.2). Catalysed by glutamine synthetase: glnA (PQ457_02740).
L-Glutamine => Ammonia + L-Glutamate. L-Glutamine + H2O <=> L-Glutamate + Ammonia (R00256, EC 3.5.1.2, 6.3.5.5). Catalysed by carbamoyl-phosphate synthase large subunit: carB (PQ457_05410); carbamoyl-phosphate synthase small subunit: carA (PQ457_05405); phosphoribosylformylglycinamidine synthase subunit PurQ / glutaminase: purQ (PQ457_08445).
L-Glutamine => Carbamoyl phosphate. 2 ATP + L-Glutamine + HCO3- + H2O <=> 2 ADP + Orthophosphate + L-Glutamate + Carbamoyl phosphate (R00575, EC 6.3.5.5). Catalysed by carbamoyl-phosphate synthase large subunit: carB; carbamoyl-phosphate synthase small subunit: carA.
L-Glutamine => D-Glucosamine 6-phosphate. L-Glutamine + D-Fructose 6-phosphate <=> L-Glutamate + D-Glucosamine 6-phosphate (R00768, EC 2.6.1.16). Catalysed by glutamine---fructose-6-phosphate transaminase (isomerizing): glmS (PQ457_08455), PQ457_16265.
L-Glutamine => 5-Phosphoribosylamine. 5-Phosphoribosylamine + Diphosphate + L-Glutamate <=> L-Glutamine + 5-Phospho-alpha-D-ribose 1-diphosphate + H2O (R01072, EC 2.4.2.14). Catalysed by amidophosphoribosyltransferase: purF (PQ457_08785).
(S)-1-Pyrroline-5-carboxylate <=> L-Glutamate. (S)-1-Pyrroline-5-carboxylate + NAD+ + 2 H2O <=> L-Glutamate + NADH + H+ (R00707, EC 1.2.1.88). Catalysed by RHH-type transcriptional regulator, proline utilization regulon repressor / proline dehydrogenase / delta 1-pyrroline-5-carboxylate dehydrogenase: putA (PQ457_21205).
(S)-1-Pyrroline-5-carboxylate <=> L-Glutamate. (S)-1-Pyrroline-5-carboxylate + NADP+ + 2 H2O <=> L-Glutamate + NADPH + H+ (R00708, EC 1.2.1.88). Catalysed by RHH-type transcriptional regulator, proline utilization regulon repressor / proline dehydrogenase / delta 1-pyrroline-5-carboxylate dehydrogenase: putA.
Pyruvate => L-Alanine. L-Alanine + NAD+ + H2O <=> Pyruvate + Ammonia + NADH + H+ (R00396, EC 1.4.1.1). Catalysed by alanine dehydrogenase: ald (PQ457_13975).
L-Aspartate <=> Oxaloacetate. L-Aspartate + 2-Oxoglutarate <=> Oxaloacetate + L-Glutamate (R00355, EC 2.6.1.1). Catalysed by aspartate aminotransferase: PQ457_14965.
L-Aspartate => Oxaloacetate. L-Aspartate + H2O + Oxygen <=> Oxaloacetate + Ammonia + Hydrogen peroxide (R00357, EC 1.4.3.16). Catalysed by L-aspartate oxidase: nadB (PQ457_00775).
L-Asparagine => L-Aspartate. L-Asparagine + H2O <=> L-Aspartate + Ammonia (R00485, EC 3.5.1.1). Catalysed by L-asparaginase: PQ457_06105.
L-Aspartate <=> L-Asparagine. ATP + L-Aspartate + L-Glutamine + H2O <=> AMP + Diphosphate + L-Asparagine + L-Glutamate (R00578, EC 6.3.5.4). Catalysed by asparagine synthase (glutamine-hydrolysing): PQ457_04200.
L-Aspartate => N6-(1,2-Dicarboxyethyl)-AMP. GTP + IMP + L-Aspartate <=> GDP + Orthophosphate + N6-(1,2-Dicarboxyethyl)-AMP (R01135, EC 6.3.4.4). Catalysed by adenylosuccinate synthase: PQ457_13075.
N6-(1,2-Dicarboxyethyl)-AMP => Fumarate. N6-(1,2-Dicarboxyethyl)-AMP <=> Fumarate + AMP (R01083, EC 4.3.2.2). Catalysed by adenylosuccinate lyase: purB (PQ457_10685).
L-Aspartate => N-Carbamoyl-L-aspartate. Carbamoyl phosphate + L-Aspartate <=> Orthophosphate + N-Carbamoyl-L-aspartate (R01397, EC 2.1.3.2). Catalysed by aspartate carbamoyltransferase catalytic subunit: PQ457_11415.
L-Aspartate => N-(L-Arginino)succinate. ATP + L-Citrulline + L-Aspartate <=> AMP + Diphosphate + N-(L-Arginino)succinate (R01954, EC 6.3.4.5). Catalysed by argininosuccinate synthase: PQ457_08990.
N-(L-Arginino)succinate => Fumarate. N-(L-Arginino)succinate <=> Fumarate + L-Arginine (R01086, EC 4.3.2.1). Catalysed by argininosuccinate lyase: argH (PQ457_02065).
